Pathway: Pyrimidine metabolism - Enterobacter sichuanensis
KEGG pathway esh00240
Organism: Enterobacter sichuanensis (Prokaryotes > Bacteria > Enterobacteria > Enterobacter)
Derived from the reference map by orthology, which does not show that the pathway is active here.
Class: Metabolism > Nucleotide metabolism

[De novo pyrimidine biosynthesis, glutamine (+ PRPP) => UMP (module M00051, complete in this genome)]
1. L-Glutamine => Carbamoyl phosphate. 2 ATP + L-Glutamine + HCO3- + H2O <=> 2 ADP + Orthophosphate + L-Glutamate + Carbamoyl phosphate (R00575, EC 6.3.5.5). Catalysed by carbamoyl-phosphate synthase large subunit: carB (C1N69_03305); carbamoyl-phosphate synthase small subunit: C1N69_03300.
2. Carbamoyl phosphate => N-Carbamoyl-L-aspartate. Carbamoyl phosphate + L-Aspartate <=> Orthophosphate + N-Carbamoyl-L-aspartate (R01397, EC 2.1.3.2). Catalysed by aspartate carbamoyltransferase catalytic subunit: C1N69_02520; aspartate carbamoyltransferase regulatory subunit: C1N69_02515.
3. N-Carbamoyl-L-aspartate <=> (S)-Dihydroorotate. (S)-Dihydroorotate + H2O <=> N-Carbamoyl-L-aspartate (R01993, EC 3.5.2.3). Catalysed by dihydroorotase: C1N69_08550, C1N69_02440.
4. (S)-Dihydroorotate <=> Orotate. (S)-Dihydroorotate + Quinone <=> Orotate + Hydroquinone (R01868, EC 1.3.5.2). Catalysed by dihydroorotate dehydrogenase: C1N69_07655.
5. Orotate + 5-Phospho-alpha-D-ribose 1-diphosphate <=> Orotidine 5'-phosphate. Orotidine 5'-phosphate + Diphosphate <=> Orotate + 5-Phospho-alpha-D-ribose 1-diphosphate (R01870, EC 2.4.2.10). Catalysed by orotate phosphoribosyltransferase: C1N69_00475.
6. Orotidine 5'-phosphate => UMP. Orotidine 5'-phosphate <=> UMP + CO2 (R00965, EC 4.1.1.23). Catalysed by orotidine-5'-phosphate decarboxylase: C1N69_12485.

[Pyrimidine deoxyribonucleotide biosynthesis, UDP => dTTP (module M00938, complete in this genome)]
1. UDP => dUDP. dUDP + Thioredoxin disulfide + H2O <=> Thioredoxin + UDP (R02018, EC 1.17.4.1). Catalysed by ribonucleoside-diphosphate reductase alpha chain: C1N69_15695, C1N69_17780; ribonucleoside-diphosphate reductase beta chain: C1N69_15700, nrdF (C1N69_17785).
2. dUDP <=> dUTP. ATP + dUDP <=> ADP + dUTP (R02331, EC 2.7.4.6). Catalysed by nucleoside-diphosphate kinase: C1N69_16840.
3. dUTP => dUMP. dUTP + H2O <=> dUMP + Diphosphate (R02100, EC 3.6.1.23). Catalysed by dUTP diphosphatase: C1N69_00485.
4. dUMP => dTMP. dUMP + 5,10-Methylenetetrahydrofolate <=> Dihydrofolate + dTMP (R02101, EC 2.1.1.45). Catalysed by thymidylate synthase: C1N69_18510.
5. dTMP => dTDP. ATP + dTMP <=> ADP + dTDP (R02094, EC 2.7.4.9). Catalysed by dTMP kinase: C1N69_08735.
6. dTDP <=> dTTP. ATP + dTDP <=> ADP + dTTP (R02093, EC 2.7.4.6). Catalysed by nucleoside-diphosphate kinase: C1N69_16840.

[Pyrimidine ribonucleotide biosynthesis, UMP => UDP/UTP,CDP/CTP (module M00052, complete in this genome)]
1. UMP <=> UDP. ATP + UMP <=> ADP + UDP (R00158, EC 2.7.4.22). Catalysed by uridylate kinase: C1N69_03950.
2. UDP <=> UTP. ATP + UDP <=> ADP + UTP (R00156, EC 2.7.4.6). Catalysed by nucleoside-diphosphate kinase: C1N69_16840.
3. UTP => CTP. ATP + UTP + Ammonia <=> ADP + Orthophosphate + CTP (R00571, EC 6.3.4.2). Catalysed by CTP synthase: pyrG (C1N69_18300). Alternatively: ATP + UTP + L-Glutamine + H2O <=> ADP + Orthophosphate + CTP + L-Glutamate (R00573, EC 6.3.4.2). Catalysed by CTP synthase: pyrG.
4. CTP <=> CDP. ATP + CDP <=> ADP + CTP (R00570, EC 2.7.4.6). Catalysed by nucleoside-diphosphate kinase: C1N69_16840.

[Deoxyribonucleotide biosynthesis, ADP/GDP/CDP/UDP => dATP/dGTP/dCTP/dUTP (module M00053, complete in this genome)]
1. ADP => dADP. dADP + Thioredoxin disulfide + H2O <=> Thioredoxin + ADP (R02017, EC 1.17.4.1). Catalysed by ribonucleoside-diphosphate reductase alpha chain: C1N69_15695, C1N69_17780; ribonucleoside-diphosphate reductase beta chain: C1N69_15700, nrdF.
2. dADP => dATP. ATP + dADP <=> ADP + dATP (R01137, EC 2.7.4.6). Catalysed by nucleoside-diphosphate kinase: C1N69_16840.
3. New starting compound: GDP => dGDP. dGDP + Thioredoxin disulfide + H2O <=> GDP + Thioredoxin (R02019, EC 1.17.4.1). Catalysed by ribonucleoside-diphosphate reductase alpha chain: C1N69_15695, C1N69_17780; ribonucleoside-diphosphate reductase beta chain: C1N69_15700, nrdF.
4. dGDP => dGTP. ATP + dGDP <=> ADP + dGTP (R01857, EC 2.7.4.6). Catalysed by nucleoside-diphosphate kinase: C1N69_16840.
5. New starting compound: CDP => dCDP. dCDP + Thioredoxin disulfide + H2O <=> Thioredoxin + CDP (R02024, EC 1.17.4.1). Catalysed by ribonucleoside-diphosphate reductase alpha chain: C1N69_15695, C1N69_17780; ribonucleoside-diphosphate reductase beta chain: C1N69_15700, nrdF.
6. dCDP <=> dCTP. ATP + dCDP <=> ADP + dCTP (R02326, EC 2.7.4.6). Catalysed by nucleoside-diphosphate kinase: C1N69_16840.
7. New starting compound: UDP => dUDP. Reaction R02018 (C1N69_15695, C1N69_17780, C1N69_15700, nrdF), as in step 1 of module M00938.
8. dUDP <=> dUTP. Reaction R02331 (C1N69_16840), as in step 2 of module M00938.

[Pyrimidine degradation, uracil => 3-hydroxypropanoate (module M00939, complete in this genome)]
1. Uracil => (Z)-3-Ureidoacrylate peracid. Uracil + Reduced FMN + Oxygen <=> (Z)-3-Ureidoacrylate peracid + FMN (R09936, EC 1.14.99.46). Catalysed by pyrimidine oxygenase: rutA (C1N69_08300); flavin reductase: rutF (C1N69_08275).
2. (Z)-3-Ureidoacrylate peracid => (Z)-3-Peroxyaminoacrylate. (Z)-3-Ureidoacrylate peracid + H2O <=> (Z)-3-Peroxyaminoacrylate + Carbamate (R09947, EC 3.5.1.110). Catalysed by ureidoacrylate peracid hydrolase: rutB (C1N69_08295).
3. (Z)-3-Peroxyaminoacrylate <=> Aminoacrylate (R09982). Catalysed by aminoacrylate peracid reductase: rutC (C1N69_08290).
4. Aminoacrylate => 3-Oxopropanoate. Aminoacrylate + H2O <=> 3-Oxopropanoate + Ammonia (R09983, EC 3.5.1.-). Catalysed by aminoacrylate hydrolase: rutD (C1N69_08285).
5. 3-Oxopropanoate => 3-Hydroxypropanoate. 3-Hydroxypropanoate + NADP+ <=> 3-Oxopropanoate + NADPH + H+ (R09289, EC 1.1.1.-). Catalysed by 3-hydroxypropanoate dehydrogenase: C1N69_08280; 3-hydroxy acid dehydrogenase / malonic semialdehyde reductase: C1N69_10440.

[Further reactions]
- 3-Ureidopropionate => beta-Alanine. 3-Ureidopropionate + H2O <=> beta-Alanine + CO2 + Ammonia (R00905, EC 3.5.1.6). Catalysed by beta-ureidopropionase / N-carbamoyl-L-amino-acid hydrolase: C1N69_11720.
- (R)-3-Ureidoisobutyrate => (R)-3-Amino-2-methylpropanoate. (R)-3-Ureidoisobutyrate + H2O <=> (R)-3-Amino-2-methylpropanoate + CO2 + Ammonia (R04666, EC 3.5.1.6). Catalysed by beta-ureidopropionase / N-carbamoyl-L-amino-acid hydrolase: C1N69_11720.
- Uracil => UMP. UMP + Diphosphate <=> Uracil + 5-Phospho-alpha-D-ribose 1-diphosphate (R00966, EC 2.4.2.9). Catalysed by uracil phosphoribosyltransferase: C1N69_16585.
- UMP => Uridine. UMP + H2O <=> Uridine + Orthophosphate (R00963, EC 3.1.3.5, 3.1.3.-). Catalysed by 5'-nucleotidase: C1N69_06225; 5'/3'-nucleotidase: C1N69_18190; pyrimidine 5'-nucleotidase: C1N69_03030; 5'-nucleotidase / UDP-sugar diphosphatase: ushA (C1N69_05235).
- Uridine => UMP. ATP + Uridine <=> ADP + UMP (R00964, EC 2.7.1.48). Catalysed by uridine kinase: C1N69_15065.
- Uracil <=> Pseudouridine 5'-phosphate. Uracil + D-Ribose 5-phosphate <=> Pseudouridine 5'-phosphate + H2O (R01055, EC 4.2.1.70). Catalysed by pseudouridylate synthase: C1N69_15470.
- UMP => Uracil. UMP + H2O <=> Uracil + D-Ribose 5-phosphate (R12955, EC 3.2.2.10). Catalysed by pyrimidine/purine-5'-nucleotide nucleosidase: C1N69_18375.
- Uridine => UMP. UTP + Uridine <=> UDP + UMP (R00967). Catalysed by uridine kinase: C1N69_15065.
- Uridine => UMP. GTP + Uridine <=> GDP + UMP (R00968, EC 2.7.1.48). Catalysed by uridine kinase: C1N69_15065.
- Uridine => UMP. ITP + Uridine <=> IDP + UMP (R00970). Catalysed by uridine kinase: C1N69_15065.
- Uridine => Uracil. Uridine + H2O <=> Uracil + D-Ribose (R01080, EC 3.2.2.3, 3.2.2.8). Catalysed by pyrimidine-specific ribonucleoside hydrolase: C1N69_06125.
- Uridine <=> Uracil. Uridine + Orthophosphate <=> Uracil + alpha-D-Ribose 1-phosphate (R01876, EC 2.4.2.2, 2.4.2.3). Catalysed by uridine phosphorylase: C1N69_22015; purine/pyrimidine-nucleoside phosphorylase: C1N69_04715.
- Uridine => UMP. dGTP + Uridine <=> dGDP + UMP (R01880). Catalysed by uridine kinase: C1N69_15065.
- Uridine => UMP. dTTP + Uridine <=> dTDP + UMP (R02097). Catalysed by uridine kinase: C1N69_15065.
- Uridine => UMP. dCTP + Uridine <=> dCDP + UMP (R02327). Catalysed by uridine kinase: C1N69_15065.
- Uridine => UMP. dUTP + Uridine <=> dUDP + UMP (R02332). Catalysed by uridine kinase: C1N69_15065.
- dUMP => dUDP. ATP + dUMP <=> ADP + dUDP (R02098, EC 2.7.4.9). Catalysed by dTMP kinase: C1N69_08735.
- dUMP => Deoxyuridine. dUMP + H2O <=> Deoxyuridine + Orthophosphate (R02102, EC 3.1.3.5, 3.1.3.89, 3.1.3.-). Catalysed by 5'-nucleotidase: C1N69_06225; 5'/3'-nucleotidase: C1N69_18190; 5'-deoxynucleotidase: C1N69_15870; pyrimidine 5'-nucleotidase: C1N69_03030; 5'-nucleotidase / UDP-sugar diphosphatase: ushA.
- Deoxyuridine => dUMP. ATP + Deoxyuridine <=> ADP + dUMP (R02099, EC 2.7.1.21). Catalysed by thymidine kinase: C1N69_12695.
- Deoxyuridine <=> Uracil. Deoxyuridine + Orthophosphate <=> Uracil + 2-Deoxy-D-ribose 1-phosphate (R02484, EC 2.4.2.3, 2.4.2.4). Catalysed by uridine phosphorylase: C1N69_22015; thymidine phosphorylase: deoA (C1N69_03075).
- dTMP => Thymidine. dTMP + H2O <=> Thymidine + Orthophosphate (R01569, EC 3.1.3.5, 3.1.3.89, 3.1.3.-). Catalysed by 5'-nucleotidase: C1N69_06225; 5'/3'-nucleotidase: C1N69_18190; 5'-deoxynucleotidase: C1N69_15870; pyrimidine 5'-nucleotidase: C1N69_03030; 5'-nucleotidase / UDP-sugar diphosphatase: ushA.
- Thymidine => dTMP. ATP + Thymidine <=> ADP + dTMP (R01567, EC 2.7.1.21). Catalysed by thymidine kinase: C1N69_12695.
- dTMP => Thymine. dTMP + H2O <=> Thymine + 2-Deoxy-D-ribose 1-phosphate (R12956, EC 3.2.2.10). Catalysed by pyrimidine/purine-5'-nucleotide nucleosidase: C1N69_18375.
- Thymidine <=> Thymine + 2-Deoxy-D-ribose 1-phosphate. Thymidine + Orthophosphate <=> Thymine + 2-Deoxy-D-ribose 1-phosphate (R01570, EC 2.4.2.2, 2.4.2.4). Catalysed by thymidine phosphorylase: deoA; purine/pyrimidine-nucleoside phosphorylase: C1N69_04715.
- dTTP => dTMP. dTTP + H2O <=> dTMP + Diphosphate (R11323, EC 3.6.1.9, 3.6.1.-). Catalysed by nucleoside triphosphate diphosphatase: C1N69_18305; nucleoside triphosphate pyrophosphatase: C1N69_20660.
- Ureidoacrylate => Aminoacrylate + Carbamate. Ureidoacrylate + H2O <=> Aminoacrylate + Carbamate (R09980, EC 3.5.1.110). Catalysed by ureidoacrylate peracid hydrolase: rutB.
- UTP => UMP. UTP + H2O <=> UMP + Diphosphate (R00662, EC 3.6.1.9, 3.6.1.-). Catalysed by nucleoside triphosphate diphosphatase: C1N69_18305; nucleoside triphosphate pyrophosphatase: C1N69_20660; UTP pyrophosphatase: C1N69_19920.
- UTP => dUTP. UTP + Formate <=> dUTP + CO2 + H2O (R11635, EC 1.1.98.6). Catalysed by ribonucleoside-triphosphate reductase (formate): C1N69_02480.
- CTP => CMP. CTP + H2O <=> CMP + Diphosphate (R00515, EC 3.6.1.65, 3.6.1.9, 3.6.1.-). Catalysed by nucleoside triphosphate diphosphatase: C1N69_18305; nucleoside triphosphate pyrophosphatase: C1N69_20660; (d)CTP diphosphatase: C1N69_09110.
- CMP => Cytosine. CMP + H2O <=> Cytosine + D-Ribose 5-phosphate (R00510, EC 3.2.2.10). Catalysed by pyrimidine/purine-5'-nucleotide nucleosidase: C1N69_18375.
- Cytosine => Uracil. Cytosine + H2O <=> Uracil + Ammonia (R00974, EC 3.5.4.1). Catalysed by cytosine/creatinine deaminase: C1N69_21280.
- Cytosine <=> Cytidine. Cytidine + Orthophosphate <=> Cytosine + alpha-D-Ribose 1-phosphate (R02296, EC 2.4.2.2). Catalysed by purine/pyrimidine-nucleoside phosphorylase: C1N69_04715.
- Cytidine => CMP. ATP + Cytidine <=> ADP + CMP (R00513, EC 2.7.1.48). Catalysed by uridine kinase: C1N69_15065.
- CMP => Cytidine. CMP + H2O <=> Cytidine + Orthophosphate (R00511, EC 3.1.3.5, 3.1.3.-). Catalysed by 5'-nucleotidase: C1N69_06225; 5'/3'-nucleotidase: C1N69_18190; pyrimidine 5'-nucleotidase: C1N69_03030; 5'-nucleotidase / UDP-sugar diphosphatase: ushA.
- Cytidine => CMP. UTP + Cytidine <=> UDP + CMP (R00516). Catalysed by uridine kinase: C1N69_15065.
- CMP <=> CDP. ATP + CMP <=> ADP + CDP (R00512, EC 2.7.4.25). Catalysed by CMP/dCMP kinase: C1N69_07500.
- dCTP => dCMP. dCTP + H2O <=> dCMP + Diphosphate (R01668, EC 3.6.1.65). Catalysed by (d)CTP diphosphatase: C1N69_09110.
- dCMP => Deoxycytidine. dCMP + H2O <=> Deoxycytidine + Orthophosphate (R01664, EC 3.1.3.5, 3.1.3.89, 3.1.3.-). Catalysed by 5'-nucleotidase: C1N69_06225; 5'/3'-nucleotidase: C1N69_18190; 5'-deoxynucleotidase: C1N69_15870; pyrimidine 5'-nucleotidase: C1N69_03030; 5'-nucleotidase / UDP-sugar diphosphatase: ushA.
- dCMP <=> dCDP. ATP + dCMP <=> ADP + dCDP (R01665, EC 2.7.4.25). Catalysed by CMP/dCMP kinase: C1N69_07500.
- 2'-Deoxy-5-hydroxymethylcytidine-5'-diphosphate => 2'-Deoxy-5-hydroxymethylcytidine-5'-triphosphate. 2'-Deoxy-5-hydroxymethylcytidine-5'-diphosphate + ATP <=> 2'-Deoxy-5-hydroxymethylcytidine-5'-triphosphate + ADP (R00139, EC 2.7.4.6). Catalysed by nucleoside-diphosphate kinase: C1N69_16840.
- Deoxycytidine => Deoxyuridine. Deoxycytidine + H2O <=> Deoxyuridine + Ammonia (R02485, EC 3.5.4.5). Catalysed by cytidine deaminase: C1N69_15375.
- dCTP => dUTP. dCTP + H2O <=> dUTP + Ammonia (R02325, EC 3.5.4.13). Catalysed by dCTP deaminase: C1N69_15060.
- Cytidine => CMP. GTP + Cytidine <=> GDP + CMP (R00517, EC 2.7.1.48). Catalysed by uridine kinase: C1N69_15065.
- Cytidine => CMP. dATP + Cytidine <=> dADP + CMP (R01548). Catalysed by uridine kinase: C1N69_15065.
- Cytidine => Uridine. Cytidine + H2O <=> Uridine + Ammonia (R01878, EC 3.5.4.5). Catalysed by cytidine deaminase: C1N69_15375.
- Cytidine => CMP. dGTP + Cytidine <=> dGDP + CMP (R02091). Catalysed by uridine kinase: C1N69_15065.
- Cytidine => Cytosine. Cytidine + H2O <=> Cytosine + D-Ribose (R02137, EC 3.2.2.8). Catalysed by pyrimidine-specific ribonucleoside hydrolase: C1N69_06125.
- Cytidine => CMP. dCTP + Cytidine <=> dCDP + CMP (R02371). Catalysed by uridine kinase: C1N69_15065.
- Cytidine => CMP. dUTP + Cytidine <=> dUDP + CMP (R02372). Catalysed by uridine kinase: C1N69_15065.
- CTP => dCTP. CTP + Formate <=> dCTP + CO2 + H2O (R11636, EC 1.1.98.6). Catalysed by ribonucleoside-triphosphate reductase (formate): C1N69_02480.
- 5-Methylcytosine => Thymine. 5-Methylcytosine + H2O <=> Thymine + Ammonia (R01411, EC 3.5.4.1). Catalysed by cytosine/creatinine deaminase: C1N69_21280.
- Pseudouridine => Pseudouridine 5'-phosphate. ATP + Pseudouridine <=> ADP + Pseudouridine 5'-phosphate (R03315, EC 2.7.1.83). Catalysed by pseudouridine kinase: C1N69_15475.
- 2',3'-Cyclic UMP => 3'-UMP. 2',3'-Cyclic UMP + H2O <=> 3'-UMP (R03538, EC 3.1.4.16). Catalysed by 2',3'-cyclic-nucleotide 2'-phosphodiesterase / 3'-nucleotidase: cpdB (C1N69_02245).
- 3'-UMP => Uridine. 3'-UMP + H2O <=> Uridine + Orthophosphate (R01877, EC 3.1.3.6). Catalysed by 2',3'-cyclic-nucleotide 2'-phosphodiesterase / 3'-nucleotidase: cpdB; 5'/3'-nucleotidase: C1N69_18190.
- 2',3'-Cyclic CMP => 3'-CMP. 2',3'-Cyclic CMP + H2O <=> 3'-CMP (R03929, EC 3.1.4.16). Catalysed by 2',3'-cyclic-nucleotide 2'-phosphodiesterase / 3'-nucleotidase: cpdB.
- 3'-CMP => Cytidine. 3'-CMP + H2O <=> Cytidine + Orthophosphate (R02370, EC 3.1.3.6). Catalysed by 2',3'-cyclic-nucleotide 2'-phosphodiesterase / 3'-nucleotidase: cpdB; 5'/3'-nucleotidase: C1N69_18190.

[Compounds on the reference map, across all species]
UDP; DNA; RNA; CMP; CTP; L-Glutamine; UTP; Urea; beta-Alanine; UMP; Uracil; CDP; 5-Phospho-alpha-D-ribose 1-diphosphate; Carbamoyl phosphate; Thymine; Thymidine; 3-Oxopropanoate; dCMP; Orotate; Uridine; (S)-Dihydroorotate; dTDP; dTMP; dUMP; Cytosine; Malonate; 5,6-Dihydrouracil; N-Carbamoyl-L-aspartate; dCTP; dTTP; dUTP; Cytidine; Deoxyuridine; 2-Deoxy-D-ribose 1-phosphate; dCDP; Barbiturate; Deoxycytidine; 3',5'-Cyclic CMP; 3-Hydroxypropanoate; Orotidine 5'-phosphate; Pseudouridine 5'-phosphate; (R)-3-Amino-2-methylpropanoate; dUDP; 3'-UMP; Carbamate; Pseudouridine; Methylmalonate; 2',3'-Cyclic CMP; 2',3'-Cyclic UMP; 5-Methylcytosine; 3-Ureidopropionate; 5-Hydroxymethyldeoxycytidylate; 5-Methylbarbiturate; 3'-CMP; P1,P4-Bis(5'-uridyl) tetraphosphate; 2'-Deoxy-5-hydroxymethylcytidine-5'-diphosphate; 2'-Deoxy-5-hydroxymethylcytidine-5'-triphosphate; 3-Oxo-3-ureidopropanoate; (Z)-3-Ureidoacrylate peracid; (Z)-3-Peroxyaminoacrylate; Aminoacrylate; Ureidoacrylate; 3-Oxo-3-ureidoisobutyrate; (R)-5,6-Dihydrothymine; (R)-3-Ureidoisobutyrate; 3',5'-Cyclic UMP

[Modules complete in this genome]
- De novo pyrimidine biosynthesis, glutamine (+ PRPP) => UMP (M00051)
- Pyrimidine ribonucleotide biosynthesis, UMP => UDP/UTP,CDP/CTP (M00052)
- Deoxyribonucleotide biosynthesis, ADP/GDP/CDP/UDP => dATP/dGTP/dCTP/dUTP (M00053)
- Pyrimidine deoxyribonucleotide biosynthesis, UDP => dTTP (M00938)
- Pyrimidine degradation, uracil => 3-hydroxypropanoate (M00939)

[Related pathways]
- Pentose phosphate pathway; Arginine biosynthesis; Alanine, aspartate and glutamate metabolism; Valine, leucine and isoleucine degradation; beta-Alanine metabolism
